Carbohydrate metabolism > nucleotide sugar biosynthesis > UDP-D-galacturonic acid biosynthesis > salvage biosynthesis
Lotus japonicus, MapMan bin assignment (MapMan store resource 543)

Identifier: 3.13.4.2
Parent bin: Carbohydrate metabolism > nucleotide sugar biosynthesis > UDP-D-galacturonic acid biosynthesis
Child terms with annotated genes: Carbohydrate metabolism > nucleotide sugar biosynthesis > UDP-D-galacturonic acid biosynthesis > salvage biosynthesis > galacturonokinase (1)

Carbohydrate metabolism > nucleotide sugar biosynthesis > UDP-D-galacturonic acid biosynthesis > salvage biosynthesis > galacturonokinase (1):
- lotjagi4g1v0440500
